Organism: Arabidopsis thaliana
Source: MapMan bin assignment (MapMan store resource 532)

Genes assigned to this bin (2):
- AT3G52630 (Nucleic acid-binding, OB-fold-like protein)
- AT4G18590 (Nucleic acid-binding, OB-fold-like protein)

MapMan bin: Cell division > meiotic recombination > DNA strand exchange > RPA presynaptic filament assembly factor complex > component RPA3
Identifier: 13.3.4.4.3
Parent bin: Cell division > meiotic recombination > DNA strand exchange > RPA presynaptic filament assembly factor complex
